Pathway: Folate transport and metabolism - Dipodomys spectabilis (banner-tailed kangaroo rat)
KEGG pathway dsp04981
Organism: Dipodomys spectabilis (banner-tailed kangaroo rat) (Eukaryotes > Animals > Mammals > Rodents)
Derived from the reference map by orthology, which does not show that the pathway is active here.
Class: Organismal Systems > Digestive system

Genes:
- 122107843: dihydrofolate reductase-like [K00287; EC 1.5.1.3]
- Dhfr (122117189): dihydrofolate reductase [K00287; EC 1.5.1.3]
- Mthfd1 (122110013): C-1-tetrahydrofolate synthase, cytoplasmic [K00288; EC 1.5.1.5, 3.5.4.9, 6.3.4.3]
- Bhmt (122117199): betaine--homocysteine S-methyltransferase 1 [K00544; EC 2.1.1.5]
- Mtr (122113224): methionine synthase [K00548; EC 2.1.1.13]
- Tyms (122104398): thymidylate synthase [K00560; EC 2.1.1.45]
- Shmt1 (122103227): serine hydroxymethyltransferase, cytosolic [K00600; EC 2.1.2.1]
- Shmt2 (122124166): serine hydroxymethyltransferase, mitochondrial [K00600; EC 2.1.2.1]
- Fpgs (122109059): folylpolyglutamate synthase, mitochondrial isoform X1 [K01930; EC 6.3.2.17]
- Mthfs (122123373): 5-formyltetrahydrofolate cyclo-ligase isoform X1 [K01934; EC 6.3.3.2]
- Slco1b3 (122102016): LOW QUALITY PROTEIN: solute carrier organic anion transporter family member 1B3 [K05043]
- Abcc1 (122123805): multidrug resistance-associated protein 1 isoform X1 [K05665; EC 7.6.2.3]
- Abcc2 (122115736): ATP-binding cassette sub-family C member 2 isoform X1 [K05666]
- Abcc3 (122103218): ATP-binding cassette sub-family C member 3 isoform X1 [K05667]
- Abcc5 (122125077): multidrug resistance-associated protein 5 isoform X1 [K05668]
- Abcc4 (122110137): ATP-binding cassette sub-family C member 4 [K05673]
- Abcg2 (122097871): broad substrate specificity ATP-binding cassette transporter ABCG2 [K05681]
- Slc22a6 (122104674): solute carrier family 22 member 6 [K08203]
- Slc22a8 (122104675): solute carrier family 22 member 8 isoform X1 [K08205]
- 122115723: folate receptor alpha-like [K13649]
- Folr2 (122115743): folate receptor beta isoform X1 [K13649]
- Slco2b1 (122115518): solute carrier organic anion transporter family member 2B1 isoform X1 [K14352]
- Folh1b (122115932): putative N-acetylated-alpha-linked acidic dipeptidase [K14592; EC 3.4.17.21]
- Slc19a1 (122121132): reduced folate transporter isoform X1 [K14609]
- Slc46a1 (122119295): proton-coupled folate transporter [K14613]
- Mthfr (122121484): methylenetetrahydrofolate reductase isoform X1 [K25004; EC 1.5.1.53]
